Cyanate degradation

Organism: Erythranthe guttata
Source: Plant Reactome R-MGU-1119586; GO: cyanate catabolic process (GO:0009440)

Inferred computationally, by protein orthology, from the curated rice pathway; names of forms and residue numbers follow that pathway's proteins.

Parent pathway: Inorganic nutrients metabolism

Steps in order:

Reaction 1: Cyanate lyase
Inputs: HCO3- + cyanate + H+
Outputs: CO2 + carbamate
Takes place in: cytosol
Catalysed by: Migut.G00494.1, cyanate hydratase activity (EC 4.2.1.104)
Where:
  HCO3- = hydrogencarbonate
Next: step 2

Reaction 2: carbonic anhydrase
Inputs: CO2 + H2O
Outputs: HCO3-
Takes place in: cytosol
Catalysed by: carbonate dehydratase, carbonate dehydratase activity (EC 4.2.1.1)
Where:
  carbonate dehydratase = any of Homologues of bifunctional monodehydroascorbate reductase and carbonic anhydrasenectarin-3 precursor (LOC_OS02G33030), Homologues of bifunctional monodehydroascorbate reductase and carbonic anhydrasenectarin-3 precursor (LOC_OS08G32750), Homologues of carbonic anhydrase (LOC_OS01G45274), Migut.B00559.1
  Homologues of bifunctional monodehydroascorbate reductase and carbonic anhydrasenectarin-3 precursor (LOC_OS02G33030) = any of Migut.J01029.1, Migut.L01784.1
  Homologues of bifunctional monodehydroascorbate reductase and carbonic anhydrasenectarin-3 precursor (LOC_OS08G32750) = any of Migut.J01718.1, Migut.K00103.1, Migut.J01717.1, Migut.J00449.1, Migut.L01718.1
  Homologues of carbonic anhydrase (LOC_OS01G45274) = any of Migut.E00162.1, Migut.H00113.1, Migut.L01417.1

Members (12): Migut.B00559.1, Migut.E00162.1, Migut.G00494.1, Migut.H00113.1, Migut.J00449.1, Migut.J01029.1, Migut.J01717.1, Migut.J01718.1, Migut.K00103.1, Migut.L01417.1, Migut.L01718.1, Migut.L01784.1